A KEGG organism pathway
Organism: Citrifermentans bemidjiense (Prokaryotes > Bacteria > Thermodesulfobacteriota > Citrifermentans)
Derived from the reference map by orthology, which does not show that the pathway is active here.

Reaction sequence 1
(1) L-Valine <=> 3-Methyl-2-oxobutanoic acid. L-Valine + 2-Oxoglutarate <=> 3-Methyl-2-oxobutanoic acid + L-Glutamate (R01214, EC 2.6.1.42). Catalysed by branched-chain amino acid aminotransferase: ilvE (Gbem_0572).
(2) 3-Methyl-2-oxobutanoic acid => 2-Dehydropantoate. 5,10-Methylenetetrahydrofolate + 3-Methyl-2-oxobutanoic acid + H2O <=> Tetrahydrofolate + 2-Dehydropantoate (R01226, EC 2.1.2.11). Catalysed by 3-methyl-2-oxobutanoate hydroxymethyltransferase: panB (Gbem_3012).
(3) 2-Dehydropantoate <=> (R)-Pantoate. (R)-Pantoate + NADP+ <=> 2-Dehydropantoate + NADPH + H+ (R02472, EC 1.1.1.169). Catalysed by 2-dehydropantoate 2-reductase: panE-1 (Gbem_0788), panE-2 (Gbem_1422).
(4) New starting compound: L-Aspartate => beta-Alanine. L-Aspartate <=> beta-Alanine + CO2 (R00489, EC 4.1.1.11). Catalysed by aspartate 1-decarboxylase: panD (Gbem_3010).
(5) (R)-Pantoate + beta-Alanine => Pantothenate. ATP + (R)-Pantoate + beta-Alanine <=> AMP + Diphosphate + Pantothenate (R02473, EC 6.3.2.1). Catalysed by pantoate--beta-alanine ligase: panC (Gbem_3011).

Reaction sequence 2
(1) Pantothenate => D-4'-Phosphopantothenate. ATP + Pantothenate <=> ADP + D-4'-Phosphopantothenate (R03018, EC 2.7.1.33). Catalysed by type III pantothenate kinase: coaX (Gbem_2319).
(2) D-4'-Phosphopantothenate => (R)-4'-Phosphopantothenoyl-L-cysteine. CTP + D-4'-Phosphopantothenate + L-Cysteine <=> CMP + Diphosphate + (R)-4'-Phosphopantothenoyl-L-cysteine (R04231, EC 6.3.2.5). Catalysed by phosphopantothenoylcysteine decarboxylase / phosphopantothenate---cysteine ligase: coaBC (Gbem_1667).
(3) (R)-4'-Phosphopantothenoyl-L-cysteine => Pantetheine 4'-phosphate. (R)-4'-Phosphopantothenoyl-L-cysteine <=> Pantetheine 4'-phosphate + CO2 (R03269, EC 4.1.1.36). Catalysed by phosphopantothenoylcysteine decarboxylase / phosphopantothenate---cysteine ligase: coaBC.
(4) Pantetheine 4'-phosphate <=> Dephospho-CoA. ATP + Pantetheine 4'-phosphate <=> Diphosphate + Dephospho-CoA (R03035, EC 2.7.7.3). Catalysed by pantetheine-phosphate adenylyltransferase: coaD (Gbem_1891).
(5) Dephospho-CoA => CoA. ATP + Dephospho-CoA <=> ADP + CoA (R00130, EC 2.7.1.24). Catalysed by dephospho-CoA kinase: Gbem_0657.

Further reactions
Pantetheine 4'-phosphate <=> Dephospho-CoA. Dephospho-CoA + H2O <=> Pantetheine 4'-phosphate + AMP (R03036, EC 3.6.1.9). Catalysed by nucleoside triphosphate diphosphatase: mazG (Gbem_3337).
CoA + Apo-[acyl-carrier protein] => Acyl-carrier protein + Adenosine 3',5'-bisphosphate. CoA + Apo-[acyl-carrier protein] <=> Adenosine 3',5'-bisphosphate + Acyl-carrier protein (R01625, EC 2.7.8.7, 2.7.8.-). Catalysed by holo-[acyl-carrier protein] synthase: acpS-1 (Gbem_1260); 4'-phosphopantetheinyl transferase: acpS-2 (Gbem_2098).
Acyl-carrier protein => Pantetheine 4'-phosphate + Apo-[acyl-carrier protein]. Acyl-carrier protein + H2O <=> Pantetheine 4'-phosphate + Apo-[acyl-carrier protein] (R01623, EC 3.1.4.14). Catalysed by acyl carrier protein phosphodiesterase: acpH (Gbem_2033).
Pyruvate => (S)-2-Acetolactate. (S)-2-Acetolactate + CO2 <=> 2 Pyruvate (R00226, EC 2.2.1.6). Catalysed by acetolactate synthase I/II/III large subunit: ilvB (Gbem_2746); acetolactate synthase I/III small subunit: ilvN (Gbem_2745).
(S)-2-Acetolactate => (R)-2,3-Dihydroxy-3-methylbutanoate. (R)-2,3-Dihydroxy-3-methylbutanoate + NADP+ <=> (S)-2-Acetolactate + NADPH + H+ (R04439, EC 1.1.1.86). Catalysed by ketol-acid reductoisomerase: ilvC (Gbem_2758).
(R)-2,3-Dihydroxy-3-methylbutanoate => 3-Methyl-2-oxobutanoic acid. (R)-2,3-Dihydroxy-3-methylbutanoate <=> 3-Methyl-2-oxobutanoic acid + H2O (R04441, EC 4.2.1.9). Catalysed by dihydroxy-acid dehydratase: ilvD (Gbem_2747).
Pantetheine => Pantetheine 4'-phosphate. ATP + Pantetheine <=> ADP + Pantetheine 4'-phosphate (R02971, EC 2.7.1.33). Catalysed by type III pantothenate kinase: coaX.
N-((R)-Pantothenoyl)-L-cysteine => (R)-4'-Phosphopantothenoyl-L-cysteine. ATP + N-((R)-Pantothenoyl)-L-cysteine <=> ADP + (R)-4'-Phosphopantothenoyl-L-cysteine (R04391, EC 2.7.1.33). Catalysed by type III pantothenate kinase: coaX.

This pathway is Pantothenate and CoA biosynthesis - Citrifermentans bemidjiense.
KEGG pathway gbm00770
Class: Metabolism > Metabolism of cofactors and vitamins

Modules complete in this genome
Valine/isoleucine biosynthesis, pyruvate => valine / 2-oxobutanoate => isoleucine (M00019)
Pantothenate biosynthesis, valine/L-aspartate => pantothenate (M00119)
Coenzyme A biosynthesis, pantothenate => CoA (M00120)
